Pathway: beta-Lactam resistance - Agrobacterium cucumeris
KEGG pathway acuc01501
Organism: Agrobacterium cucumeris (Prokaryotes > Bacteria > Alphaproteobacteria > Agrobacterium)
Genes are placed on KEGG's reference pathway by orthology. The organism may not use every step.
Class: Human Diseases > Drug resistance: antimicrobial

Interactions and regulation (reference wiring, genes placed by orthology):
* Key: -> activation, -| inhibition, => induced expression, =| repressed expression, --- binding, -+- dissociation, ..> indirect effect, -/- lost interaction, ... state change.
* UDPMurNAc(oyl-L-Ala-D-gamma-Glu-L-Lys-D-Ala-D-Ala) -| KZ699_14845 [ampR]
* KZ699_14845 [ampR] =| KZ699_14840 [ampC]
* nagZ -| KZ699_14845 [ampR] (indirect effect)
* KZ699_20220 [nalD] =| KZ699_05935 [acrA] group (KZ699_05935 [acrA], KZ699_08785 [acrA], KZ699_10380 [acrA], KZ699_11375 [acrA], KZ699_15470 [acrA], KZ699_20075 [acrA], KZ699_20210 [acrA], KZ699_21255 [acrA], KZ699_23080 [acrA]); KZ699_05930 [acrB] group (KZ699_05930 [acrB], KZ699_08780 [acrB], KZ699_10385 [acrB], KZ699_11380 [acrB], KZ699_15465 [acrB], KZ699_20080 [acrB], KZ699_20215 [acrB], KZ699_21260 [acrB], KZ699_23075 [acrB])
* KZ699_14840 [ampC] -| beta-Lactam antibiotics
* beta-Lactam antibiotics -| KZ699_03260 [mrcA]/KZ699_05290 [mrcA]/KZ699_13270 [mrcA]; KZ699_03965 [ftsI]/KZ699_05835 [ftsI]/KZ699_08990 [ftsI]; the complex of KZ699_05930 [acrB] group + KZ699_05935 [acrA] group
* beta-Lactam antibiotics -> oppB group (oppB, KZ699_20100 [oppA], KZ699_20090 [oppC], KZ699_20085 [oppF]) (indirect effect)
* oppB group -> nagZ (indirect effect)
* blaOXA -| beta-Lactam antibiotics
* KZ699_16375 [penP] -| beta-Lactam antibiotics

Genes:
* nagZ (KZ699_06965): beta-N-acetylhexosaminidase [K01207; EC 3.2.1.52]
* KZ699_14845: LysR family transcriptional regulator [K17850]
* KZ699_14840: beta-lactamase [K01467; EC 3.5.2.6]
* KZ699_20100: peptide ABC transporter substrate-binding protein [K15580]
* oppB (KZ699_20095): oligopeptide ABC transporter permease OppB [K15581]
* KZ699_20090: ABC transporter permease subunit [K15582]
* KZ699_20085: ABC transporter ATP-binding protein [K10823]
* KZ699_16375: class A beta-lactamase-related serine hydrolase [K17836; EC 3.5.2.6]
* KZ699_20220: TetR family transcriptional regulator [K18135]
* KZ699_05935: efflux RND transporter periplasmic adaptor subunit [K03585]
* KZ699_08785: efflux RND transporter periplasmic adaptor subunit [K03585]
* KZ699_10380: efflux RND transporter periplasmic adaptor subunit [K03585]
* KZ699_11375: efflux RND transporter periplasmic adaptor subunit [K03585]
* KZ699_15470: efflux RND transporter periplasmic adaptor subunit [K03585]
* KZ699_20075: efflux RND transporter periplasmic adaptor subunit [K03585]
* KZ699_20210: efflux RND transporter periplasmic adaptor subunit [K03585]
* KZ699_21255: efflux RND transporter periplasmic adaptor subunit [K03585]
* KZ699_23080: efflux RND transporter periplasmic adaptor subunit [K03585]
* KZ699_05930: efflux RND transporter permease subunit [K18138]
* KZ699_08780: efflux RND transporter permease subunit [K18138]
* KZ699_10385: efflux RND transporter permease subunit [K18138]
* KZ699_11380: efflux RND transporter permease subunit [K18138]
* KZ699_15465: multidrug efflux RND transporter permease subunit [K18138]
* KZ699_20080: multidrug efflux RND transporter permease subunit [K18138]
* KZ699_20215: efflux RND transporter permease subunit [K18138]
* KZ699_21260: multidrug efflux RND transporter permease subunit [K18138]
* KZ699_23075: efflux RND transporter permease subunit [K18138]
* KZ699_03260: penicillin-binding protein [K05366; EC 2.4.99.28, 3.4.16.4]
* KZ699_05290: penicillin-binding protein 1A [K05366; EC 2.4.99.28, 3.4.16.4]
* KZ699_13270: penicillin-binding protein [K05366; EC 2.4.99.28, 3.4.16.4]
* KZ699_03965: penicillin-binding protein 2 [K03587; EC 3.4.16.4]
* KZ699_05835: penicillin-binding protein 2 [K03587; EC 3.4.16.4]
* KZ699_08990: penicillin-binding protein 2 [K03587; EC 3.4.16.4]
* blaOXA (KZ699_03270): class D beta-lactamase [K17838; EC 3.5.2.6]
